Clusters of the STRING functional association network
Organism: Burkholderia cenocepacia
Each line gives the genes, then the name.

DM40_1636, DM40_1637, minC, minD, minE -> Regulation of cell cycle, and NUBPL iron-transfer P-loop NTPase
ruvB, ruvA, ruvC, recG, recN, uvrC, lexA, mfd, radA, recX, recA, uvrB, uvrA, uvrA-2 -> SOS response, and ATP-dependent DNA helicase RecG/Transcription-repair-coupling factor
DM40_1764, corA, DM40_2336, DM40_2337, DM40_2769, DM40_2770, DM40_2771, DM40_3263, cydB, DM40_3265, DM40_362, DM40_364, DM40_365, DM40_367, glcA, DM40_418, cydA, cydB-2, cydX, cydB-3, DM40_5250, DM40_5333, DM40_5334, DM40_5335, DM40_5336, DM40_5337, DM40_5338, DM40_5339, DM40_5342, cydB-4, DM40_5344, DM40_5345, DM40_5346, DM40_5347, DM40_742 -> Mixed, incl. Oxidative phosphorylation, and Lactate metabolic process
DM40_1764, DM40_2769, DM40_2770, DM40_2771, DM40_362, DM40_364, DM40_365, DM40_367, glcA, DM40_5333, DM40_5334, DM40_5335, DM40_5336, DM40_5337, DM40_5338, DM40_5339, DM40_5342, cydB-4, DM40_5344, DM40_5345, DM40_5346, DM40_5347, DM40_742 -> Mixed, incl. Lactate metabolic process, and Lactate transport
DM40_1764, DM40_2770, DM40_2771, DM40_5333, DM40_5334, DM40_5335, DM40_5336, DM40_5337, DM40_5338, DM40_5339, DM40_5342, cydB-4, DM40_5344, DM40_5345, DM40_5346, DM40_5347, DM40_742 -> Mixed, incl. Lactate metabolic process, and Cellular response to iron ion
DM40_5342, cydB-4, DM40_5344, DM40_5345, DM40_5346, DM40_5347 -> Mixed, incl. Cellular response to iron ion, and Fusaric acid resistance protein family
recN, lexA, radA, recX, recA -> DNA recombination and repair protein RecA-like, ATP-binding domain, and Peptidase S24-like
DM40_5333, DM40_5334, DM40_5335, DM40_5336, DM40_5337 -> Mixed, incl. 3-(3-hydroxy)phenylpropionate metabolic process, and Long-chain fatty acid metabolic process
DM40_362, DM40_364, DM40_365, DM40_367, glcA -> Mixed, incl. Lactate transport, and Lipase, GDXG, putative histidine active site
corA, DM40_2336, DM40_2337, DM40_3263, cydB, DM40_3265, DM40_418, cydA, cydB-2, cydX, cydB-3, DM40_5250 -> Aerobic electron transport chain, and Membrane bound YbgT-like protein
DM40_3263, cydB, cydA, cydB-2, cydB-3, DM40_5250 -> Cytochrome ubiquinol oxidase subunit 1, and Cytochrome ubiquinol oxidase subunit 2
DM40_1156, DM40_1157, DM40_1, DM40_2031, DM40_2032, DM40_2998, ubiC, DM40_2, DM40_3001, DM40_3002, DM40_3003, DM40_3014, DM40_3015, DM40_3192, DM40_3618, DM40_3619, DM40_3620, DM40_3621, DM40_3926, DM40_3, DM40_4185, DM40_4186, DM40_4534, DM40_4580, DM40_4843, DM40_4844, DM40_5260, DM40_556 -> Mixed, incl. Aminotransferase, class I/classII, and Serine hydrolase
DM40_1156, DM40_1157, DM40_2031, DM40_2032, DM40_2998, ubiC, DM40_3001, DM40_3002, DM40_3003, DM40_3014, DM40_3015, DM40_3192, DM40_3926, DM40_4185, DM40_4186, DM40_4534, DM40_4580, DM40_4843, DM40_4844, DM40_5260, DM40_556 -> Mixed, incl. Helix_turn_helix gluconate operon transcriptional repressor, and Serine hydrolase
DM40_1156, DM40_1157, DM40_3014, DM40_3015, DM40_3192, DM40_3926, DM40_4185, DM40_4186, DM40_4534, DM40_4580, DM40_5260 -> Aminotransferase class I and II, and Peptidase S1C
DM40_1156, DM40_1157, DM40_3926, DM40_4534, DM40_4580, DM40_5260 -> Aminotransferase class I and II, and Peptidase S1C
DM40_2031, DM40_2032, DM40_2998, ubiC, DM40_3001, DM40_3002, DM40_3003, DM40_4843, DM40_4844, DM40_556 -> Mixed, incl. Serine hydrolase, and Pyruvate biosynthetic process
DM40_2998, ubiC, DM40_3001, DM40_3002, DM40_3003 -> Mixed, incl. Pyruvate biosynthetic process, and Mismatch base pair DNA N-glycosylase activity
DM40_2031, DM40_2032, DM40_4843, DM40_4844, DM40_556 -> Serine hydrolase, and EamA-like transporter family
DM40_1, DM40_2, DM40_3620, DM40_3621, DM40_3 -> Mixed, incl. Proline racemase, and RutC-like superfamily
DM40_1339, DM40_1398, DM40_1399, DM40_1459, DM40_1494, DM40_1495, DM40_1758, argR, DM40_242, DM40_243, DM40_2500, DM40_284, DM40_285, DM40_286, DM40_3012, DM40_3073, DM40_3157, DM40_3221, DM40_3507, DM40_3583, DM40_3584, DM40_3645, DM40_3646, DM40_3781, DM40_3805, DM40_3848, DM40_3947, DM40_3948, DM40_4263, DM40_4264, DM40_4265, DM40_4300, DM40_4528, DM40_4754, DM40_4788, DM40_4800, ftrA, DM40_4872, DM40_4873, DM40_4956, DM40_4957, DM40_5011, DM40_5029, DM40_5200, DM40_5416, DM40_5538, DM40_5595, DM40_5680, DM40_5754, DM40_5811, DM40_5843, DM40_704 -> Helix_turn_helix, arabinose operon control protein, and Vicinal oxygen chelate (VOC) domain
DM40_1339, DM40_1398, DM40_1399, DM40_1459, DM40_1494, DM40_1495, DM40_1758, argR, DM40_242, DM40_243, DM40_2500, DM40_284, DM40_285, DM40_286, DM40_3012, DM40_3073, DM40_3157, DM40_3221, DM40_3507, DM40_3583, DM40_3584, DM40_3645, DM40_3646, DM40_3781, DM40_3805, DM40_3848, DM40_3947, DM40_3948, DM40_4300, DM40_4528, DM40_4754, DM40_4788, DM40_4800, DM40_4956, DM40_4957, DM40_5011, DM40_5029, DM40_5200, DM40_5416, DM40_5538, DM40_5595, DM40_5680, DM40_5754, DM40_5811, DM40_5843, DM40_704 -> Helix_turn_helix, arabinose operon control protein, and Vicinal oxygen chelate (VOC) domain
DM40_1459, DM40_1494, DM40_1495, DM40_1758, argR, DM40_242, DM40_243, DM40_2500, DM40_284, DM40_285, DM40_286, DM40_3012, DM40_3073, DM40_3157, DM40_3221, DM40_3507, DM40_3583, DM40_3584, DM40_3645, DM40_3646, DM40_3781, DM40_3805, DM40_3848, DM40_4300, DM40_4528, DM40_4754, DM40_4788, DM40_4800, DM40_4956, DM40_4957, DM40_5011, DM40_5029, DM40_5200, DM40_5416, DM40_5538, DM40_5595, DM40_5680, DM40_5754, DM40_5811, DM40_5843, DM40_704 -> Helix_turn_helix, arabinose operon control protein
DM40_1459, DM40_1758, argR, DM40_242, DM40_243, DM40_2500, DM40_284, DM40_285, DM40_286, DM40_3012, DM40_3073, DM40_3157, DM40_3221, DM40_3507, DM40_3781, DM40_3805, DM40_3848, DM40_4300, DM40_4528, DM40_4754, DM40_4788, DM40_4800, DM40_4956, DM40_4957, DM40_5011, DM40_5029, DM40_5200, DM40_5416, DM40_5538, DM40_5595, DM40_5680, DM40_5754, DM40_5811, DM40_5843, DM40_704 -> Helix_turn_helix, arabinose operon control protein
DM40_1459, DM40_1758, argR, DM40_2500, DM40_3012, DM40_3073, DM40_3157, DM40_3507, DM40_3781, DM40_3805, DM40_3848, DM40_4300, DM40_4528, DM40_4754, DM40_4788, DM40_4800, DM40_4956, DM40_4957, DM40_5011, DM40_5029, DM40_5200, DM40_5416, DM40_5538, DM40_5595, DM40_5680, DM40_5754, DM40_5811, DM40_5843, DM40_704 -> Helix_turn_helix, arabinose operon control protein
DM40_1459, DM40_1758, argR, DM40_2500, DM40_3012, DM40_3073, DM40_3157, DM40_3507, DM40_3781, DM40_3805, DM40_3848, DM40_4300, DM40_4528, DM40_4754, DM40_4788, DM40_5011, DM40_5029, DM40_5200, DM40_5416, DM40_5595, DM40_5680, DM40_5754, DM40_5811, DM40_5843 -> Helix_turn_helix, arabinose operon control protein
DM40_1459, argR, DM40_3073, DM40_3157, DM40_3781, DM40_3805, DM40_3848, DM40_4300, DM40_4528, DM40_4754, DM40_4788, DM40_5029, DM40_5416, DM40_5595, DM40_5680, DM40_5754, DM40_5811, DM40_5843 -> Helix_turn_helix, arabinose operon control protein
DM40_3073, DM40_3805, DM40_5029, DM40_5595, DM40_5754, DM40_5811 -> Cupin, and Caprolactam degradation
DM40_1459, DM40_3781, DM40_3848, DM40_5680, DM40_5843 -> Transcription regulator HTH, AraC- type, ligand binding domain-like, and Helix_turn_helix, arabinose operon control protein
uvrC, mfd, uvrB, uvrA, uvrA-2 -> Nucleotide-excision repair
DM40_1339, DM40_1398, DM40_1399, DM40_3947, DM40_3948 -> Vicinal oxygen chelate (VOC) domain, and WYL domain
DM40_1043, DM40_1331, DM40_1610, DM40_2209, DM40_2331, DM40_2373, DM40_3190, DM40_3206, DM40_3207, DM40_3247, DM40_3248, DM40_3400, DM40_3533, DM40_3623, DM40_3624, DM40_3625, DM40_3626, DM40_3627, DM40_3690, DM40_3691, DM40_4317, DM40_4318, DM40_4319, DM40_4705, DM40_4893, DM40_4894, DM40_4895, DM40_4896, DM40_4897, DM40_4913, betC, DM40_5257, cpo-3, DM40_5273, DM40_5274, DM40_5449, DM40_5450, DM40_5565, DM40_5599, DM40_5844, DM40_5846 -> Mostly uncharacterized, incl. Epoxide hydrolase-like, and mRNA catabolic process
DM40_2331, DM40_3206, DM40_3207, DM40_3247, DM40_3248, DM40_3400, DM40_3623, DM40_3624, DM40_3625, DM40_3626, DM40_3627, DM40_3690, DM40_3691, DM40_4317, DM40_4318, DM40_4319, DM40_4893, DM40_4894, DM40_4895, DM40_4896, DM40_4897, cpo-3, DM40_5273, DM40_5274, DM40_5449, DM40_5450, DM40_5844, DM40_5846 -> Mixed, incl. Epoxide hydrolase-like, and mRNA catabolic process
DM40_3400, DM40_3623, DM40_3624, DM40_3625, DM40_3626, DM40_3627, DM40_3690, DM40_3691, DM40_4893, DM40_4894, DM40_4895, DM40_4896, DM40_4897, DM40_5449, DM40_5450, DM40_5844, DM40_5846 -> Mixed, incl. mRNA catabolic process, and Epoxide hydrolase-like
DM40_3400, DM40_3623, DM40_3624, DM40_3625, DM40_3626, DM40_3627, DM40_3690, DM40_3691, DM40_5844, DM40_5846 -> Mixed, incl. Epoxide hydrolase-like, and MmyB-like transcription regulator ligand binding
DM40_3400, DM40_3623, DM40_3624, DM40_3625, DM40_3627 -> Epoxide hydrolase-like, and Dienelactone hydrolase family
DM40_4893, DM40_4894, DM40_4895, DM40_4896, DM40_4897 -> mRNA catabolic process, and Carbon utilization
DM40_2331, DM40_3206, DM40_3207, DM40_3247, DM40_3248, DM40_4317, DM40_4318, DM40_4319, cpo-3, DM40_5273, DM40_5274 -> Mixed, incl. Epoxide hydrolase-like, and Steroid metabolic process
DM40_2331, DM40_3206, DM40_3207, DM40_4317, DM40_4318, DM40_4319 -> Mixed, incl. Epoxide hydrolase, and Steroid metabolic process
DM40_1043, DM40_1331, DM40_1610, DM40_2209, DM40_2373, DM40_3190, DM40_3533, DM40_4705, DM40_4913, betC, DM40_5257, DM40_5565, DM40_5599 -> Mixed, incl. Isochorismatase family, and Sulfatase, N-terminal
DM40_1043, DM40_2209, DM40_3190, DM40_5257, DM40_5565, DM40_5599 -> Mixed, incl. Tannase and feruloyl esterase, and SGNH hydrolase-type esterase domain
